One subsystem of EMBL GEMs Marinibacterium profundimaris 22II1 22F33, a genome-scale metabolic model of Marinibacterium profundimaris 22II1 22F33: 98 reactions and 74 genes.
The model file names no subsystems; reactions are grouped by the subsystem or pathway that their identifiers have in BiGG, VMH, KEGG or MetaCyc, so a group may be only a fragment of its pathway.

1. 2',3'-cyclic-nucleotide phosphodiesterase (UMP) (periplasm), EC 3.1.4.16
   2',3'-Cyclic UMP + H2O => 3'-UMP + H+  (periplasm)
   Genes: WP_088651734.1

2. 3'-nucleotidase (UMP) (periplasm), EC 3.1.3.6
   3'-UMP + H2O => Phosphate + Uridine  (periplasm)
   Genes: WP_088651734.1

3. 2',3'-cyclic-nucleotide phosphodiesterase (CMP) (periplasm), EC 3.1.4.16
   2',3'-Cyclic CMP + H2O => 3'-cmp + H+  (periplasm)
   Genes: WP_088651734.1

4. 3'-nucleotidase (CMP) (periplasm), EC 3.1.3.6
   3'-cmp + H2O => Cytidine + Phosphate  (periplasm)
   Genes: WP_088651734.1

5. 2',3'-cyclic-nucleotide phosphodiesterase (AMP) (periplasm), EC 3.1.4.16
   2',3'-Cyclic AMP + H2O => 3'-AMP + H+  (periplasm)
   Genes: WP_088651734.1

6. 3'-nucleotidase (AMP) (periplasm), EC 3.1.3.6
   3'-AMP + H2O => Adenosine + Phosphate  (periplasm)
   Genes: WP_088651734.1

7. 2',3'-cyclic-nucleotide phosphodiesterase (GMP) (periplasm), EC 3.1.4.16
   2',3'-Cyclic GMP + H2O => 3'-GMP + H+  (periplasm)
   Genes: WP_088651734.1

8. 3'-nucleotidase (GMP) (periplasm), EC 3.1.3.6
   3'-GMP + H2O => Guanosine + Phosphate  (periplasm)
   Genes: WP_088651734.1

9. Adenylate kinase, EC 2.7.4.3
   AMP + ATP <=> 2 ADP  (cytosol)
   Genes: WP_088649398.1 or WP_088650266.1

10. Adentylate kinase (GTP), EC 2.7.4.4
   AMP + GTP <=> ADP + GDP  (cytosol)
   Genes: WP_088649398.1 or WP_088650266.1

11. Adenylate cyclase, EC 4.6.1.1
   ATP => CAMP + Diphosphate  (cytosol)
   Genes: WP_088649746.1 or WP_088651224.1 or WP_088652604.1 or WP_088652696.1 or (WP_088650343.1 and WP_088651739.1)

12. 3',5'-cyclic-nucleotide phosphodiesterase, EC 3.1.4.53
   CAMP + H2O => AMP + H+  (cytosol)
   Genes: WP_088650242.1 or WP_088651146.1

13. AMP nucleosidase, EC 3.2.2.4
   AMP + H2O => Adenine + Alpha-D-Ribose 5-phosphate  (cytosol)
   Genes: WP_088648855.1

14. Adenine deaminase, EC 3.5.4.2
   Adenine + H+ + H2O => Hypoxanthine + Ammonium  (cytosol)
   Genes: WP_088648392.1 or WP_088648854.1 or WP_088649268.1

15. Hypoxanthine dehydrogenase, EC 1.17.1.4
   H2O + Hypoxanthine + NAD+ => H+ + NADH + Xanthine  (cytosol)
   Genes: WP_088648522.1 or WP_088649502.1 or WP_088649698.1 or (WP_088651777.1 and WP_088651778.1)

16. Purine-nucleoside phosphorylase (Xanthosine), EC 2.4.2.1
   Phosphate + Xanthosine <=> Alpha-D-Ribose 1-phosphate + Xanthine  (cytosol)
   Genes: WP_088650030.1

17. Purine-nucleoside phosphorylase (Adenosine), EC 2.4.2.1
   Adenosine + Phosphate <=> Adenine + Alpha-D-Ribose 1-phosphate  (cytosol)
   Genes: WP_088650030.1

18. Adenine phosphoribosyltransferase, EC 2.4.2.8
   Adenine + 5-Phospho-alpha-D-ribose 1-diphosphate => AMP + Diphosphate  (cytosol)
   Genes: WP_088648715.1 or WP_088651804.1

19. Purine-nucleoside phosphorylase (Deoxyadenosine), EC 2.4.2.1
   Deoxyadenosine + Phosphate <=> 2-Deoxy-D-ribose 1-phosphate + Adenine  (cytosol)
   Genes: WP_088650030.1

20. Deoxyuridine phosphorylase, EC 2.4.2.4
   Deoxyuridine + Phosphate <=> 2-Deoxy-D-ribose 1-phosphate + Uracil  (cytosol)
   Genes: WP_088651855.1

21. Purine-nucleoside phosphorylase (Deoxyguanosine), EC 2.4.2.4
   Deoxyguanosine + Phosphate <=> 2-Deoxy-D-ribose 1-phosphate + Guanine  (cytosol)
   Genes: WP_088650030.1

22. Purine-nucleoside phosphorylase (Deoxyinosine), EC 2.4.2.4
   Deoxyinosine + Phosphate <=> 2-Deoxy-D-ribose 1-phosphate + Hypoxanthine  (cytosol)
   Genes: WP_088650030.1

23. Thymidine phosphorylase, EC 2.4.2.4
   Phosphate + Thymidine <=> 2-Deoxy-D-ribose 1-phosphate + Thymine  (cytosol)
   Genes: WP_088651855.1

24. Hypoxanthine phosphoribosyltransferase (Hypoxanthine), EC 2.4.2.8
   Hypoxanthine + 5-Phospho-alpha-D-ribose 1-diphosphate => IMP + Diphosphate  (cytosol)
   Genes: WP_088648045.1 or WP_088649439.1

25. Purine-nucleoside phosphorylase (Inosine), EC 2.4.2.15
   Inosine + Phosphate <=> Hypoxanthine + Alpha-D-Ribose 1-phosphate  (cytosol)
   Genes: WP_088650030.1

26. Purine-nucleoside phosphorylase (Guanosine), EC 2.4.2.15
   Guanosine + Phosphate <=> Guanine + Alpha-D-Ribose 1-phosphate  (cytosol)
   Genes: WP_088650030.1

27. Guanine deaminase, EC 3.5.4.3
   Guanine + H+ + H2O => Ammonium + Xanthine  (cytosol)
   Genes: WP_088649777.1 or WP_088650850.1

28. Xanthine dehydrogenase, EC 1.17.1.4
   H2O + NAD+ + Xanthine => H+ + NADH + Urate  (cytosol)
   Genes: WP_088648522.1 or WP_088649502.1 or WP_088649698.1 or (WP_088651777.1 and WP_088651778.1)

29. Xanthine phosphoribosyltransferase, EC 2.4.2.8
   5-Phospho-alpha-D-ribose 1-diphosphate + Xanthine => Diphosphate + Xanthosine 5'-phosphate  (cytosol)
   Genes: WP_088649439.1

30. 5'-nucleotidase (XMP), EC 3.1.3.5
   H2O + Xanthosine 5'-phosphate => Phosphate + Xanthosine  (cytosol)
   Genes: WP_088651734.1

31. Xanthosine hydrolase, EC 3.2.2.1
   H2O + Xanthosine => D-Ribose + Xanthine  (cytosol)
   Genes: WP_088648393.1 or WP_088648442.1

32. Guanine phosphoribosyltransferase, EC 2.4.2.8
   Guanine + 5-Phospho-alpha-D-ribose 1-diphosphate => GMP + Diphosphate  (cytosol)
   Genes: WP_088648045.1 or WP_088648715.1 or WP_088649439.1 or WP_088651804.1

33. Guanylate kinase (GMP:ATP), EC 2.7.4.8
   ATP + GMP <=> ADP + GDP  (cytosol)
   Genes: WP_088648678.1

34. 5'-nucleotidase (GMP), EC 3.1.3.5
   GMP + H2O => Guanosine + Phosphate  (cytosol)
   Genes: WP_088651734.1

35. Pyrimidine oxygenase
   H+ + NADH + O2 + Uracil => NAD+ + Ureidoacrylate peracid  (cytosol)
   Genes: (WP_088649743.1 and WP_088651651.1) or (WP_088649840.1 and WP_088651651.1)

36. Peroxyureidoacrylate hydrolase, EC 3.5.1.110
   H2O + Ureidoacrylate peracid => Carbamate + H+ + Peroxyaminoacrylate  (cytosol)
   Genes: WP_088649742.1

37. Carbamate deaminase, EC 4.2.1.104
   Carbamate + 2 H+ => CO2 + Ammonium  (cytosol)
   Genes: none (spontaneous)

38. Peroxyaminoacrylate reductase
   NADH + Peroxyaminoacrylate => 3-Aminoacrylate + H2O + NAD+  (cytosol)
   Genes: WP_088649741.1

39. 3-aminoacrylate hydrolase, EC 3.5.1.-
   3-Aminoacrylate + H+ + H2O => Malonate semialdehyde + Ammonium  (cytosol)
   Genes: WP_088649740.1

40. Uracil phosphoribosyltransferase, EC 2.4.2.9
   5-Phospho-alpha-D-ribose 1-diphosphate + Uracil => Diphosphate + UMP  (cytosol)
   Genes: WP_088651849.1

41. 5'-nucleotidase (UMP), EC 3.1.3.5
   H2O + UMP => Phosphate + Uridine  (cytosol)
   Genes: WP_088650195.1 or WP_088650947.1 or WP_088651734.1

42. UMP kinase, EC 2.7.4.4
   ATP + UMP <=> ADP + UDP  (cytosol)
   Genes: WP_088648089.1 or WP_088651673.1

43. ATP amine hydrolysis (spontaneous), EC 3.5.4.18
   ATP + H+ + H2O => ITP + Ammonium  (cytosol)
   Genes: none (spontaneous)

44. Adentylate kinase (ITP)
   AMP + ITP <=> ADP + IDP  (cytosol)
   Genes: WP_088649398.1 or WP_088650266.1

45. Nucleoside triphosphate pyrophosphorylase (itp), EC 3.6.1.8
   H2O + ITP => H+ + IMP + Diphosphate  (cytosol)
   Genes: WP_088648958.1

46. Cytosine deaminase, EC 3.5.4.1
   Cytosine + H+ + H2O => Ammonium + Uracil  (cytosol)
   Genes: WP_088650836.1 or WP_088650985.1 or WP_088651255.1

47. Cytidylate kinase (CMP), EC 2.7.4.25
   ATP + CMP <=> ADP + CDP  (cytosol)
   Genes: WP_088651673.1

48. Nucleoside-diphosphate kinase (ATP:CDP), EC 2.7.4.6
   ATP + CDP <=> ADP + CTP  (cytosol)
   Genes: WP_088648420.1 or WP_088650266.1

49. Nucleoside triphosphate pyrophosphorylase (ctp), EC 3.6.1.8
   CTP + H2O => CMP + H+ + Diphosphate  (cytosol)
   Genes: WP_020042762.1 or WP_088648440.1 or WP_088648919.1

50. Ribonucleoside-diphosphate reductase (CDP), EC 1.17.4.1
   CDP + Reduced thioredoxin => DCDP + H2O + Oxidized thioredoxin  (cytosol)
   Genes: WP_088648976.1 or WP_088649432.1 or WP_088650309.1 or WP_088651759.1

51. Cytidylate kinase (dCMP), EC 2.7.4.25
   ATP + DCMP <=> ADP + DCDP  (cytosol)
   Genes: WP_088651673.1

52. Nucleoside-diphosphate kinase (ATP:dCDP), EC 2.7.4.6
   ATP + DCDP <=> ADP + DCTP  (cytosol)
   Genes: WP_088648420.1 or WP_088650266.1

53. Nucleoside triphosphate pyrophosphorylase (dctp), EC 3.6.1.65
   DCTP + H2O => DCMP + H+ + Diphosphate  (cytosol)
   Genes: WP_020042762.1 or WP_088648440.1 or WP_088648919.1

54. 5'-nucleotidase (dCMP), EC 3.1.3.89
   DCMP + H2O => Deoxycytidine + Phosphate  (cytosol)
   Genes: WP_088651734.1

55. Deoxycytidine deaminase, EC 3.5.4.5
   Deoxycytidine + H+ + H2O => Deoxyuridine + Ammonium  (cytosol)
   Genes: WP_088651856.1

56. Deoxyuridine kinase (ATP:Deoxyuridine), EC 2.7.1.21
   ATP + Deoxyuridine => ADP + DUMP + H+  (cytosol)
   Genes: WP_088651877.1 or WP_088652681.1

57. 5'-nucleotidase (dUMP), EC 3.1.3.89
   DUMP + H2O => Deoxyuridine + Phosphate  (cytosol)
   Genes: WP_088650195.1 or WP_088651734.1

58. Thymidylate synthase, EC 2.1.1.45
   DUMP + 5,10-Methylenetetrahydrofolate => 7,8-Dihydrofolate + DTMP  (cytosol)
   Genes: WP_088649230.1

59. DTMP kinase, EC 2.7.4.9
   ATP + DTMP <=> ADP + DTDP  (cytosol)
   Genes: WP_088649668.1

60. Nucleoside-diphosphate kinase (ATP:dTDP), EC 2.7.4.6
   ATP + DTDP <=> ADP + DTTP  (cytosol)
   Genes: WP_088648420.1 or WP_088650266.1

61. Nucleoside triphosphate pyrophosphorylase (dttp), EC 3.6.1.19
   DTTP + H2O => DTMP + H+ + Diphosphate  (cytosol)
   Genes: WP_088648440.1

62. 5'-nucleotidase (dTMP), EC 3.1.3.89
   DTMP + H2O => Phosphate + Thymidine  (cytosol)
   Genes: WP_088650195.1 or WP_088651734.1

63. Thymidine kinase (ATP:thymidine), EC 2.7.1.21
   ATP + Thymidine => ADP + DTMP + H+  (cytosol)
   Genes: WP_088651877.1 or WP_088652681.1

64. Uridylate kinase (dUMP), EC 2.7.4.9
   ATP + DUMP <=> ADP + DUDP  (cytosol)
   Genes: WP_088648089.1 or WP_088651673.1

65. Nucleoside-diphosphate kinase (ATP:dUDP), EC 2.7.4.6
   ATP + DUDP <=> ADP + DUTP  (cytosol)
   Genes: WP_088648420.1 or WP_088650266.1

66. DUTP diphosphatase, EC 3.6.1.23
   DUTP + H2O => DUMP + H+ + Diphosphate  (cytosol)
   Genes: WP_088650001.1

67. Diguanylate cyclase
   2 GTP => 2 Diphosphate + Cyclic diguanosine monophosphate  (cytosol)
   Genes: WP_088648035.1 or WP_088648647.1 or WP_088648945.1 or WP_088649572.1 or WP_088650242.1 or WP_088650434.1 or WP_088651485.1 or WP_088652299.1 or WP_088652305.1

68. GTP amine hydrolysis (spontaneous)
   GTP + H+ + H2O => Ammonium + XTP  (cytosol)
   Genes: none (spontaneous)

69. Nucleoside triphosphate pyrophosphorylase (xtp), EC 3.6.1.66
   H2O + XTP => H+ + Diphosphate + Xanthosine 5'-phosphate  (cytosol)
   Genes: WP_088648958.1

70. Linear diguanylate phosphodiesterase
   H2O + 5-Phosphoguanylyl(3->5)guanosine => 2 GMP + H+  (cytosol)

71. Nucleoside-diphosphate kinase (ATP:GDP), EC 2.7.4.6
   ATP + GDP <=> ADP + GTP  (cytosol)
   Genes: WP_088648420.1 or WP_088650266.1

72. Nucleoside-diphosphate kinase (ATP:UDP), EC 2.7.4.6
   ATP + UDP <=> ADP + UTP  (cytosol)
   Genes: WP_088648420.1 or WP_088650266.1

73. Nucleoside triphosphate pyrophosphorylase (utp), EC 3.6.1.8
   H2O + UTP => H+ + Diphosphate + UMP  (cytosol)
   Genes: WP_088648440.1

74. Ribonucleoside-triphosphate reductase (UTP) (flavodoxin)
   UTP + Flavodoxin (reduced) - obsolete => DUTP + H2O + Flavodoxin (oxidized) - obsolete  (cytosol)

75. Nicotinate-nucleotide adenylyltransferase, EC 2.7.7.18
   ATP + H+ + Nicotinate D-ribonucleotide <=> Deamino-NAD+ + Diphosphate  (cytosol)
   Genes: WP_088649957.1

76. 5'-nucleotidase (CMP), EC 3.1.3.91
   CMP + H2O => Cytidine + Phosphate  (cytosol)
   Genes: WP_088650947.1 or WP_088651734.1

77. Cytidine deaminase, EC 3.5.4.5
   Cytidine + H+ + H2O => Ammonium + Uridine  (cytosol)
   Genes: WP_088651856.1

78. 5'-nucleotidase (AMP), EC 3.1.3.5
   AMP + H2O => Adenosine + Phosphate  (cytosol)
   Genes: WP_088651734.1

79. Adenosine deaminase, EC 3.5.4.4
   Adenosine + H+ + H2O => Inosine + Ammonium  (cytosol)
   Genes: WP_088651593.1

80. Inosine hydrolase, EC 3.2.2.8
   H2O + Inosine => Hypoxanthine + D-Ribose  (cytosol)
   Genes: WP_088648393.1 or WP_088648442.1

81. Adenosine kinase, EC 2.7.1.74
   Adenosine + ATP => ADP + AMP + H+  (cytosol)
   Genes: WP_088649233.1 or WP_088649398.1 or WP_088650266.1 or WP_088652550.1

82. Nucleoside triphosphate pyrophosphorylase (gtp), EC 3.6.1.8
   GTP + H2O => GMP + H+ + Diphosphate  (cytosol)
   Genes: WP_020042762.1 or WP_088648440.1

83. Nucleoside triphosphate pyrophosphorylase (atp), EC 3.6.1.8
   ATP + H2O => AMP + H+ + Diphosphate  (cytosol)
   Genes: WP_088648440.1

84. Ribonucleoside-diphosphate reductase (ADP), EC 1.17.4.1
   ADP + Reduced thioredoxin => DADP + H2O + Oxidized thioredoxin  (cytosol)
   Genes: WP_088648976.1 or WP_088649432.1 or WP_088650309.1 or WP_088651759.1

85. Deoxyadenylate kinase, EC 2.7.4.3
   ATP + DAMP <=> ADP + DADP  (cytosol)
   Genes: WP_088648941.1 or WP_088649398.1 or WP_088650266.1

86. Nucleoside-diphosphate kinase (ATP:dADP), EC 2.7.4.6
   ATP + DADP <=> ADP + DATP  (cytosol)
   Genes: WP_088648420.1 or WP_088650266.1

87. DATP amine hydrolysis (spontaneous)
   DATP + H+ + H2O => DITP + Ammonium  (cytosol)
   Genes: none (spontaneous)

88. Nucleoside triphosphate pyrophosphorylase (ditp), EC 3.6.1.66
   DITP + H2O => DIMP + H+ + Diphosphate  (cytosol)
   Genes: WP_088648958.1

89. 5'-nucleotidase (dIMP)
   DIMP + H2O => Deoxyinosine + Phosphate  (cytosol)

90. Nucleoside triphosphate pyrophosphorylase (datp), EC 3.6.1.19
   DATP + H2O => DAMP + H+ + Diphosphate  (cytosol)
   Genes: WP_088648440.1

91. 5'-nucleotidase (dAMP), EC 3.1.3.89
   DAMP + H2O => Deoxyadenosine + Phosphate  (cytosol)
   Genes: WP_088651734.1

92. Ribonucleoside-diphosphate reductase (GDP), EC 1.17.4.1
   GDP + Reduced thioredoxin => DGDP + H2O + Oxidized thioredoxin  (cytosol)
   Genes: WP_088648976.1 or WP_088649432.1 or WP_088650309.1 or WP_088651759.1

93. Deoxyguanylate kinase (dGMP:ATP), EC 2.7.4.8
   ATP + DGMP <=> ADP + DGDP  (cytosol)
   Genes: WP_088648678.1

94. Nucleoside-diphosphate kinase (ATP:dGDP), EC 2.7.4.6
   ATP + DGDP <=> ADP + DGTP  (cytosol)
   Genes: WP_088648420.1 or WP_088650266.1

95. Nucleoside triphosphate pyrophosphorylase (dgtp), EC 3.6.1.19
   DGTP + H2O => DGMP + H+ + Diphosphate  (cytosol)
   Genes: WP_020042762.1 or WP_088648440.1

96. 5'-nucleotidase (dGMP), EC 3.1.3.89
   DGMP + H2O => Deoxyguanosine + Phosphate  (cytosol)
   Genes: WP_088651734.1

97. Nucleoside triphosphate tripolyhydrolase, EC 3.1.5.1
   DGTP + H2O => Deoxyguanosine + Inorganic triphosphate  (cytosol)
   Genes: WP_088648469.1

98. Ribonucleoside-diphosphate reductase (UDP), EC 1.17.4.1
   Reduced thioredoxin + UDP => DUDP + H2O + Oxidized thioredoxin  (cytosol)
   Genes: WP_088648976.1 or WP_088649432.1 or WP_088650309.1 or WP_088651759.1

Subsystem: Nucleotide Salvage Pathway